Glutamine biosynthesis in Chryseobacterium indologenes AA5

Genome GCF_002025665.1 (Bacteroidota); 2 of 6 orthologous groups present.

- GdhA, Glutamate dehydrogenase (COG0334; EC 1.4.1.2;EC 1.4.1.4): BUE84_RS23995 (WP_079243812.1, 452 aa)
- GltB2, Glutamate synthase domain 2 (COG0069; EC 1.4.1.13): BUE84_RS03805 (WP_079240558.1, 505 aa)
Not found in this genome: GlnA (COG0174), GltB1 (COG0067), GltB3 (COG0070), GltD (COG0493)
